D-galactose degradation I (Leloir pathway)

Organism: Nelumbo nucifera
Source: SacredlotusCyc enzyme list, placed on PMN pathways by enzyme name (computationally predicted pathway/genome database)

Identifier: PWY-6317
Synonyms: Leloir pathway
Pathway class: Galactose Degradation
Linked pathways: β-D-galactopyranose -> lactose degradation III; α-D-glucopyranose 1-phosphate -> glucose and glucose-1-phosphate degradation; D-glucopyranose 6-phosphate -> glycolysis I (from glucose 6-phosphate)
Evidence in the reference record: experimental

Summary (from the reference record of this pathway):
Summary from MetaCyc: The enzymes of the Leloir pathway (here named galactose degradation I (Leloir pathway)) catalyze the conversion of D-galactose to the more metabolically versatile D-glucopyranose 6-phosphate. This pathway is required since galactose itself cannot be used for glycolysis directly. In most organisms five enzymes are required to catalyze this conversion: a galactose-1-epimerase, a galactokinase, a galactose-1-phosphate uridylyltransferase, a UDP-glucose 4-epimerase, and a β-phosphoglucomutase. Galactose-1-epimerase participates by producing the galactokinase substrate α-D-galactose from its β-anomer [PMID 8647345]. The only product of this pathway is β-D-glucose 6-phosphate. The other product, UDP-α-D-glucose, is consumed by galactose-1-phosphate uridylyltransferase, forming a cycle. The cycle requires an initial amount of UDP-α-D-glucose, which is produced by EC 2.7.7.9, UTP—glucose-1-phosphate uridylyltransferase. The only difference between this pathway and the one described in D-galactose degradation V (Leloir pathway) is at the end of the pathway. Here α-D-glucose 1-phosphate first mutarotates spontaneously to form β-D-glucose 1-phosphate, which is converted to β-D-glucose 6-phosphate by EC 5.4.2.6, β-phosphoglucomutase. In D-galactose degradation V (Leloir pathway) α-D-glucose 1-phosphate is converted directly to D-glucopyranose 6-phosphate by the action of EC 5.4.2.2, phosphoglucomutase (α-D-glucose-1,6-bisphosphate-dependent) or EC 5.4.2.5, phosphoglucomutase (glucose-cofactor).

Steps:
1. UDP-α-D-galactose <=> UDP-α-D-glucose (EC 5.1.3.2; UDPGLUCEPIM-RXN)
   enzyme: UDP-glucose 4-epimerase, encoded by LOC104598734, LOC104613436, LOC104595612, LOC104608755, LOC104606279, LOC104608756
   follows step 4
2. β-D-galactopyranose => α-D-galactopyranose (EC 5.1.3.3; ALDOSE1EPIM-RXN)
   enzyme: aldose 1-epimerase, encoded by LOC104609989, LOC104586790, LOC104603444, LOC104596537, LOC104597087
3. α-D-galactopyranose + ATP => H+ + α-D-galactose 1-phosphate + ADP (EC 2.7.1.6; GALACTOKIN-RXN)
   enzyme: galactokinase, encoded by LOC104598734
4. UDP-α-D-glucose + α-D-galactose 1-phosphate => UDP-α-D-galactose + α-D-glucopyranose 1-phosphate (EC 2.7.7.12; GALACTURIDYLYLTRANS-RXN)
   no enzyme is linked to this step in the database
   follows step 1
5. α-D-glucopyranose 1-phosphate <=> D-glucopyranose 6-phosphate (EC 5.4.2.2; PHOSPHOGLUCMUT-RXN)
   enzyme: phosphoglucomutase, encoded by LOC104609970, LOC104594867, LOC104603722, LOC104596231, LOC104607342, LOC104608353

Genes (17): LOC104598734, LOC104613436, LOC104595612, LOC104608755, LOC104606279, LOC104608756, LOC104609989, LOC104586790, LOC104603444, LOC104596537, LOC104597087, LOC104609970, LOC104594867, LOC104603722, LOC104596231, LOC104607342, LOC104608353
